Organism: Allium sativum
Source: MapMan bin assignment (PLAZA 5.0)

Genes assigned to this bin (1):
- Asa7G05011

MapMan bin: DNA damage response > nucleotide excision repair (NER) > global genome nucleotide excision repair (GG-NER) > UV-damaged DNA-binding protein (UV-DDB) heterodimer > component DDB2
Identifier: 14.6.1.3.2
Parent bin: DNA damage response > nucleotide excision repair (NER) > global genome nucleotide excision repair (GG-NER) > UV-damaged DNA-binding protein (UV-DDB) heterodimer
